DNA replication in secondary endosymbiont of Heteropsylla cubana

Class: Genetic information processing. Proteins placed by automatic annotation (unreviewed entries).

Member: ribonucleoside-diphosphate reductase (EC 1.17.4.1). Genes: A35E_00545 (J3Z632)
  a 2'-deoxyribonucleoside 5'-diphosphate + [thioredoxin]-disulfide + H2O = a ribonucleoside 5'-diphosphate + [thioredoxin]-dithiol [RHEA:23252]
Other members. Genes: A35E_00544 (J3YTP1)
